D-alanine biosynthesis in Devosia enhydra

Class: Amino-acid biosynthesis. Proteins placed by automatic annotation (unreviewed entries).

Sub-pathway: D-alanine from L-alanine
Step 1 of 1: alanine racemase (EC 5.1.1.1). Genes: SAMN02983003_0575 (A0A1K2HTP8)
  L-alanine = D-alanine [RHEA:20249]
